One subsystem of EMBL GEMs Bacillus cohnii NBRC 15565, a genome-scale metabolic model of Bacillus cohnii NBRC 15565: 115 reactions and 52 genes.
The model file names no subsystems; reactions are grouped by the subsystem or pathway that their identifiers have in BiGG, VMH, KEGG or MetaCyc, so a group may be only a fragment of its pathway.

1. 2-Acyl-sn-glycero-3-phosphatidate (n-C12:0) transporter via facilitated diffusion (periplasm)
   2-dodecanoyl-sn-glycerol 3-phosphate [periplasm] -> 2-dodecanoyl-sn-glycerol 3-phosphate [cytosol]

2. 2-Acyl-sn-glycero-3-phosphatidate (n-C14:0) transporter via facilitated diffusion (periplasm)
   2-tetradecanoyl-sn-glycerol 3-phosphate [periplasm] -> 2-tetradecanoyl-sn-glycerol 3-phosphate [cytosol]

3. 2-Acyl-sn-glycero-3-phosphatidate (n-C16:0) transporter via facilitated diffusion (periplasm)
   2-hexadecanoyl-sn-glycerol 3-phosphate [periplasm] -> 2-hexadecanoyl-sn-glycerol 3-phosphate [cytosol]

4. 2-Acyl-sn-glycero-3-phosphatidate (n-C16:1) transporter via facilitated diffusion (periplasm)
   2-hexadec-9-enoyl-sn-glycerol 3-phosphate [periplasm] -> 2-hexadec-9-enoyl-sn-glycerol 3-phosphate [cytosol]

5. 2-Acyl-sn-glycero-3-phosphatidate (n-C18:0) transporter via facilitated diffusion (periplasm)
   2-octadecanoyl-sn-glycerol 3-phosphate [periplasm] -> 2-octadecanoyl-sn-glycerol 3-phosphate [cytosol]

6. 2-Acyl-sn-glycero-3-phosphatidate (n-C18:1) transporter via facilitated diffusion (periplasm)
   2-octadec-11-enoyl-sn-glycerol 3-phosphate [periplasm] -> 2-octadec-11-enoyl-sn-glycerol 3-phosphate [cytosol]

7. 2-Acyl-sn-glycero-3-phosphoethanolamine (n-C14:0) transporter via facilitated diffusion (periplasm)
   2-Acyl-sn-glycero-3-phosphoethanolamine (n-C14:0) [periplasm] -> 2-Acyl-sn-glycero-3-phosphoethanolamine (n-C14:0) [cytosol]

8. 2-Acyl-sn-glycero-3-phosphoethanolamine (n-C14:1) transporter via facilitated diffusion (periplasm)
   2-Acyl-sn-glycero-3-phosphoethanolamine (n-C14:1) [periplasm] -> 2-Acyl-sn-glycero-3-phosphoethanolamine (n-C14:1) [cytosol]

9. 2-Acyl-sn-glycero-3-phosphoethanolamine (n-C16:0) transporter via facilitated diffusion (periplasm)
   2-Acyl-sn-glycero-3-phosphoethanolamine (n-C16:0) [periplasm] -> 2-Acyl-sn-glycero-3-phosphoethanolamine (n-C16:0) [cytosol]

10. 2-Acyl-sn-glycero-3-phosphoethanolamine (n-C16:1) transporter via facilitated diffusion (periplasm)
   2-Acyl-sn-glycero-3-phosphoethanolamine (n-C16:1) [periplasm] -> 2-Acyl-sn-glycero-3-phosphoethanolamine (n-C16:1) [cytosol]

11. 2-Acyl-sn-glycero-3-phosphoethanolamine (n-C18:0) transporter via facilitated diffusion (periplasm)
   2-Acyl-sn-glycero-3-phosphoethanolamine (n-C18:0) [periplasm] -> 2-Acyl-sn-glycero-3-phosphoethanolamine (n-C18:0) [cytosol]

12. 2-Acyl-sn-glycero-3-phosphoethanolamine (n-C18:1) transporter via facilitated diffusion (periplasm)
   2-Acyl-sn-glycero-3-phosphoethanolamine (n-C18:1) [periplasm] -> 2-Acyl-sn-glycero-3-phosphoethanolamine (n-C18:1) [cytosol]

13. 2-Acyl-sn-glycero-3-phosphoglycerol (n-C12:0) transporter via facilitated diffusion (periplasm)
   2-Acyl-sn-glycero-3-phosphoglycerol (n-C12:0) [periplasm] -> 2-Acyl-sn-glycero-3-phosphoglycerol (n-C12:0) [cytosol]

14. 2-Acyl-sn-glycero-3-phosphoglycerol (n-C14:0) transporter via facilitated diffusion (periplasm)
   2-Acyl-sn-glycero-3-phosphoglycerol (n-C14:0) [periplasm] -> 2-Acyl-sn-glycero-3-phosphoglycerol (n-C14:0) [cytosol]

15. 2-Acyl-sn-glycero-3-phosphoglycerol (n-C16:0) transporter via facilitated diffusion (periplasm)
   2-Acyl-sn-glycero-3-phosphoglycerol (n-C16:0) [periplasm] -> 2-Acyl-sn-glycero-3-phosphoglycerol (n-C16:0) [cytosol]

16. 2-Acyl-sn-glycero-3-phosphoglycerol (n-C16:1) transporter via facilitated diffusion (periplasm)
   2-Acyl-sn-glycero-3-phosphoglycerol (n-C16:1) [periplasm] -> 2-Acyl-sn-glycero-3-phosphoglycerol (n-C16:1) [cytosol]

17. 2-Acyl-sn-glycero-3-phosphoglycerol (n-C18:1) transporter via facilitated diffusion (periplasm)
   2-Acyl-sn-glycero-3-phosphoglycerol (n-C18:1) [periplasm] -> 2-Acyl-sn-glycero-3-phosphoglycerol (n-C18:1) [cytosol]

18. 2DHGLCNkt tpp
   H+ [periplasm] + 2-Dehydro-D-gluconate [periplasm] -> H+ [cytosol] + 2-Dehydro-D-gluconate [cytosol]

19. H+/Isovalerate symport (periplasm)
   H+ [periplasm] + 3-Methylbutanoic acid [periplasm] -> H+ [cytosol] + 3-Methylbutanoic acid [cytosol]
   Genes: WP_066421206.1

20. Na+/Isovalerate symport (periplasm)
   Sodium [periplasm] + 3-Methylbutanoic acid [periplasm] -> Sodium [cytosol] + 3-Methylbutanoic acid [cytosol]
   Genes: WP_066421206.1

21. 4 hydroxyphenylacetate transport in via proton symport periplasm
   H+ [periplasm] + 4-Hydroxyphenylacetate [periplasm] -> H+ [cytosol] + 4-Hydroxyphenylacetate [cytosol]
   Genes: WP_066411274.1 or WP_066413887.1

22. Acetoacetate transport via proton symport  (periplasm)
   Acetoacetate [periplasm] + H+ [periplasm] <-> Acetoacetate [cytosol] + H+ [cytosol]
   Genes: WP_066416029.1

23. Acetate reversible transport via proton symport (periplasm)
   Acetate [periplasm] + H+ [periplasm] <-> Acetate [cytosol] + H+ [cytosol]
   Genes: WP_066421206.1

24. Na+/Acetate symport (periplasm)
   Acetate [periplasm] + Sodium [periplasm] <-> Acetate [cytosol] + Sodium [cytosol]
   Genes: WP_066421206.1

25. Adenosine transport in via proton symport (periplasm)
   Adenosine [periplasm] + H+ [periplasm] <-> Adenosine [cytosol] + H+ [cytosol]
   Genes: WP_066419057.1

26. D-alanyl-D-alanine (DalaDala) transport via ABC system (periplasm)
   ATP [cytosol] + H2O [cytosol] + D-Alanyl-D-alanine [periplasm] -> ADP [cytosol] + D-Alanyl-D-alanine [cytosol] + H+ [cytosol] + Phosphate [cytosol]
   Genes: WP_066413498.1 and WP_066413504.1 and WP_066413507.1 and WP_066416660.1 and WP_066419859.1

27. L-arginine transport via ABC system (periplasm), EC 3.6.3.21
   ATP [cytosol] + H2O [cytosol] + L-Arginine [periplasm] -> ADP [cytosol] + L-Arginine [cytosol] + H+ [cytosol] + Phosphate [cytosol]
   Genes: WP_066410727.1 and WP_084380059.1

28. L-ascorbate transport via PEP:Pyr PTS (periplasm)
   Phosphoenolpyruvate [cytosol] + L-Ascorbate [periplasm] -> L-ascorbate-6-phosphate [cytosol] + Pyruvate [cytosol]

29. Pyruvate reversible transport via proton symport (periplasm)
   H+ [periplasm] + Pyruvate [periplasm] <-> H+ [cytosol] + Pyruvate [cytosol]
   Genes: WP_066421206.1

30. L-aspartate transport in via proton symport (periplasm)
   L-Aspartate [periplasm] + H+ [periplasm] -> L-Aspartate [cytosol] + H+ [cytosol]
   Genes: WP_066420412.1

31. Butanesulfonate transport via ABC system (periplasm)
   ATP [cytosol] + H2O [cytosol] + Butanesulfonate [periplasm] -> ADP [cytosol] + Butanesulfonate [cytosol] + H+ [cytosol] + Phosphate [cytosol]
   Genes: WP_066414643.1 and WP_066414645.1 and WP_066414648.1

32. Butyrate transport via proton symport, reversible (periplasm)
   Butyrate (n-C4:0) [periplasm] + H+ [periplasm] <-> Butyrate (n-C4:0) [cytosol] + H+ [cytosol]
   Genes: WP_066416029.1 or WP_066421206.1

33. Butyrate transport via sodium symport (periplasm)
   Butyrate (n-C4:0) [periplasm] + Sodium [periplasm] -> Butyrate (n-C4:0) [cytosol] + Sodium [cytosol]
   Genes: WP_066421206.1

34. Benzyl alcohol transport in via proton symport (periplasm)
   H+ [periplasm] + Benzyl alcohol [periplasm] -> H+ [cytosol] + Benzyl alcohol [cytosol]

35. L-Cysteinylglycine (Cys-Gly) transport via ABC system (periplasm)
   ATP [cytosol] + H2O [cytosol] + Cys-Gly [periplasm] -> ADP [cytosol] + Cys-Gly [cytosol] + H+ [cytosol] + Phosphate [cytosol]
   Genes: WP_066413498.1 and WP_066413504.1 and WP_066413507.1 and WP_066416660.1 and WP_066419859.1

36. CO2 transporter via diffusion (periplasm)
   CO2 [periplasm] <-> CO2 [cytosol]
   Genes: none (spontaneous)

37. Cytidine transport in via proton symport (periplasm)
   Cytidine [periplasm] + H+ [periplasm] <-> Cytidine [cytosol] + H+ [cytosol]
   Genes: WP_066419057.1

38. Ethanesulfonate transport via ABC system (periplasm)
   ATP [cytosol] + H2O [cytosol] + Ethanesulfonate [periplasm] -> ADP [cytosol] + Ethanesulfonate [cytosol] + H+ [cytosol] + Phosphate [cytosol]
   Genes: WP_066414643.1 and WP_066414645.1 and WP_066414648.1

39. Ethanol reversible transport via diffusion (periplasm)
   Ethanol [periplasm] <-> Ethanol [cytosol]
   Genes: none (spontaneous)

40. Enterochelin transport (secretion)
   Enterochelin [cytosol] + H+ [periplasm] -> H+ [cytosol] + Enterochelin [periplasm]
   Genes: WP_066415105.1 or WP_066415130.1

41. Sn-glycerol-3-phosphoglycerol transport via ABC system (periplasm)
   ATP [cytosol] + H2O [cytosol] + Glycerophosphoglycerol [periplasm] -> ADP [cytosol] + Glycerophosphoglycerol [cytosol] + H+ [cytosol] + Phosphate [cytosol]

42. D-galacturonate transport via proton symport, reversible (periplasm)
   D-Galacturonate [periplasm] + H+ [periplasm] <-> D-Galacturonate [cytosol] + H+ [cytosol]
   Genes: WP_066410909.1

43. D-gluconate transport via proton symport, reversible (periplasm)
   D-Gluconate [periplasm] + H+ [periplasm] <-> D-Gluconate [cytosol] + H+ [cytosol]
   Genes: WP_066418809.1

44. D-glucuronate transport via proton symport, reversible (periplasm)
   D-Glucuronate [periplasm] + H+ [periplasm] <-> D-Glucuronate [cytosol] + H+ [cytosol]
   Genes: WP_066410909.1 or WP_066420886.1

45. L-glutamate transport via proton symport, reversible (periplasm)
   L-Glutamate [periplasm] + H+ [periplasm] <-> L-Glutamate [cytosol] + H+ [cytosol]
   Genes: WP_066420412.1

46. Glycerol transport via channel (periplasm)
   Glycerol [cytosol] <-> Glycerol [periplasm]
   Genes: none (spontaneous)

47. H2O transport via diffusion (periplasm)
   H2O [periplasm] <-> H2O [cytosol]
   Genes: none (spontaneous)

48. Hexanoate transport via proton symport, reversible (periplasm)
   H+ [periplasm] + Hexanoate (n-C6:0) [periplasm] <-> H+ [cytosol] + Hexanoate (n-C6:0) [cytosol]
   Genes: WP_066416029.1

49. L-histidine transport via ABC system (periplasm), EC 3.6.3.21
   ATP [cytosol] + H2O [cytosol] + L-Histidine [periplasm] -> ADP [cytosol] + H+ [cytosol] + L-Histidine [cytosol] + Phosphate [cytosol]
   Genes: WP_066410727.1 and WP_084380059.1

50. L-histidine reversible transport via proton symport (periplasm)
   H+ [periplasm] + L-Histidine [periplasm] <-> H+ [cytosol] + L-Histidine [cytosol]
   Genes: WP_084380208.1

51. 3-(3-hydroxyphenyl)propionate transport via proton symport, reversible (periplasm)
   3-(3-hydroxy-phenyl)propionate [periplasm] + H+ [periplasm] <-> 3-(3-hydroxy-phenyl)propionate [cytosol] + H+ [cytosol]
   Genes: WP_066411254.1

52. Inosine transport in via proton symport (periplasm)
   H+ [periplasm] + Inosine [periplasm] <-> H+ [cytosol] + Inosine [cytosol]
   Genes: WP_066419057.1

53. Isethionate transport via ABC system (periplasm)
   ATP [cytosol] + H2O [cytosol] + Isethionic acid [periplasm] -> ADP [cytosol] + H+ [cytosol] + Isethionic acid [cytosol] + Phosphate [cytosol]
   Genes: WP_066414643.1 and WP_066414645.1 and WP_066414648.1

54. L-cysteate transport via ABC system (periplasm)
   ATP [cytosol] + H2O [cytosol] + L-Cysteate [periplasm] -> ADP [cytosol] + H+ [cytosol] + Phosphate [cytosol] + L-Cysteate [cytosol]
   Genes: WP_066414643.1 and WP_066414645.1 and WP_066414648.1

55. Methanol reversible transport via diffusion (periplasm)
   Methanol [periplasm] <-> Methanol [cytosol]
   Genes: none (spontaneous)

56. Methanesulfonate transport via ABC system (periplasm)
   ATP [cytosol] + H2O [cytosol] + Methanesulfonate [periplasm] -> ADP [cytosol] + H+ [cytosol] + Methanesulfonate [cytosol] + Phosphate [cytosol]
   Genes: WP_066414643.1 and WP_066414645.1 and WP_066414648.1

57. Nickel transport out via antiport (periplasm)
   Nickel [cytosol] + H+ [periplasm] + Potassium [periplasm] -> H+ [cytosol] + Potassium [cytosol] + Nickel [periplasm]

58. Oxalate:Formate antiporter (periplasm)
   Formate [cytosol] + Oxalate [periplasm] <-> Oxalate [cytosol] + Formate [periplasm]
   Genes: WP_066415974.1

59. Phosphatidate transport via ABC system (n-C12:0, periplasm)
   ATP [cytosol] + H2O [cytosol] + 1,2-didodecanoyl-sn-glycerol 3-phosphate [cytosol] -> ADP [cytosol] + H+ [cytosol] + Phosphate [cytosol] + 1,2-didodecanoyl-sn-glycerol 3-phosphate [periplasm]
   Genes: WP_066413701.1 or WP_066421842.1 or WP_084380743.1

60. Phosphatidate transport via ABC system (n-C14:0, periplasm)
   ATP [cytosol] + H2O [cytosol] + 1,2-ditetradecanoyl-sn-glycerol 3-phosphate [cytosol] -> ADP [cytosol] + H+ [cytosol] + Phosphate [cytosol] + 1,2-ditetradecanoyl-sn-glycerol 3-phosphate [periplasm]
   Genes: WP_066413701.1 or WP_066421842.1 or WP_084380743.1

61. Phosphatidate transport via ABC system (n-C16:0, periplasm)
   ATP [cytosol] + H2O [cytosol] + 1,2-dihexadecanoyl-sn-glycerol 3-phosphate [cytosol] -> ADP [cytosol] + H+ [cytosol] + Phosphate [cytosol] + 1,2-dihexadecanoyl-sn-glycerol 3-phosphate [periplasm]
   Genes: WP_066413701.1 or WP_066421842.1 or WP_084380743.1

62. Phosphatidate transport via ABC system (n-C16:1, periplasm)
   ATP [cytosol] + H2O [cytosol] + 1,2-dihexadec-9-enoyl-sn-glycerol 3-phosphate [cytosol] -> ADP [cytosol] + H+ [cytosol] + Phosphate [cytosol] + 1,2-dihexadec-9-enoyl-sn-glycerol 3-phosphate [periplasm]
   Genes: WP_066413701.1 or WP_066421842.1 or WP_084380743.1

63. Phosphatidate transport via ABC system (n-C18:0, periplasm)
   ATP [cytosol] + H2O [cytosol] + 1,2-dioctadecanoyl-sn-glycerol 3-phosphate [cytosol] -> ADP [cytosol] + H+ [cytosol] + Phosphate [cytosol] + 1,2-dioctadecanoyl-sn-glycerol 3-phosphate [periplasm]
   Genes: WP_066413701.1 or WP_066421842.1 or WP_084380743.1

64. Phosphatidate transport via ABC system (n-C18:1, periplasm)
   ATP [cytosol] + H2O [cytosol] + 1,2-dioctadec-11-enoyl-sn-glycerol 3-phosphate [cytosol] -> ADP [cytosol] + H+ [cytosol] + Phosphate [cytosol] + 1,2-dioctadec-11-enoyl-sn-glycerol 3-phosphate [periplasm]
   Genes: WP_066413701.1 or WP_066421842.1 or WP_084380743.1

65. Phosphatidylethanolamine transport via ABC system (n-C14:0, periplasm)
   ATP [cytosol] + H2O [cytosol] + Phosphatidylethanolamine (ditetradecanoyl, n-C14:0) [cytosol] -> ADP [cytosol] + H+ [cytosol] + Phosphate [cytosol] + Phosphatidylethanolamine (ditetradecanoyl, n-C14:0) [periplasm]
   Genes: WP_066413701.1 or WP_066421842.1 or WP_084380743.1

66. Phosphatidylethanolamine transport via ABC system (n-C14:1, periplasm)
   ATP [cytosol] + H2O [cytosol] + Phosphatidylethanolamine (ditetradec-7-enoyl, n-C14:1) [cytosol] -> ADP [cytosol] + H+ [cytosol] + Phosphate [cytosol] + Phosphatidylethanolamine (ditetradec-7-enoyl, n-C14:1) [periplasm]
   Genes: WP_066413701.1 or WP_066421842.1 or WP_084380743.1

67. Phosphatidylethanolamine transport via ABC system (n-C16:0, periplasm)
   ATP [cytosol] + H2O [cytosol] + Phosphatidylethanolamine (dihexadecanoyl, n-C16:0) [cytosol] -> ADP [cytosol] + H+ [cytosol] + Phosphate [cytosol] + Phosphatidylethanolamine (dihexadecanoyl, n-C16:0) [periplasm]
   Genes: WP_066412228.1 or WP_066413701.1 or WP_066421842.1 or WP_084380743.1

68. Phosphatidylethanolamine transport via ABC system (n-C16:1, periplasm)
   ATP [cytosol] + H2O [cytosol] + Phosphatidylethanolamine (dihexadec-9enoyl, n-C16:1) [cytosol] -> ADP [cytosol] + H+ [cytosol] + Phosphate [cytosol] + Phosphatidylethanolamine (dihexadec-9enoyl, n-C16:1) [periplasm]
   Genes: WP_066412228.1 or WP_066413701.1 or WP_066421842.1 or WP_084380743.1

69. Phosphatidylethanolamine transport via ABC system (n-C18:0, periplasm)
   ATP [cytosol] + H2O [cytosol] + Phosphatidylethanolamine (dioctadecanoyl, n-C18:0) [cytosol] -> ADP [cytosol] + H+ [cytosol] + Phosphate [cytosol] + Phosphatidylethanolamine (dioctadecanoyl, n-C18:0) [periplasm]
   Genes: WP_066412228.1 or WP_066413701.1 or WP_066421842.1 or WP_084380743.1

70. Phosphatidylethanolamine transport via ABC system (n-C18:1, periplasm)
   ATP [cytosol] + H2O [cytosol] + Phosphatidylethanolamine (dioctadec-11-enoyl, n-C18:1) [cytosol] -> ADP [cytosol] + H+ [cytosol] + Phosphate [cytosol] + Phosphatidylethanolamine (dioctadec-11-enoyl, n-C18:1) [periplasm]
   Genes: WP_066412228.1 or WP_066413701.1 or WP_066421842.1 or WP_084380743.1

71. Phosphatidylglycerol transport via ABC system (n-C12:0, periplasm)
   ATP [cytosol] + H2O [cytosol] + Phosphatidylglycerol (didodecanoyl, n-C12:0) [cytosol] -> ADP [cytosol] + H+ [cytosol] + Phosphate [cytosol] + Phosphatidylglycerol (didodecanoyl, n-C12:0) [periplasm]
   Genes: WP_066413701.1 or WP_066421842.1 or WP_084380743.1

72. Phosphatidylglycerol transport via ABC system (n-C14:0, periplasm)
   ATP [cytosol] + H2O [cytosol] + Phosphatidylglycerol (ditetradecanoyl, n-C14:0) [cytosol] -> ADP [cytosol] + H+ [cytosol] + Phosphate [cytosol] + Phosphatidylglycerol (ditetradecanoyl, n-C14:0) [periplasm]
   Genes: WP_066413701.1 or WP_066421842.1 or WP_084380743.1

73. Phosphatidylglycerol transport via ABC system (n-C16:0, periplasm)
   ATP [cytosol] + H2O [cytosol] + Phosphatidylglycerol (dihexadecanoyl, n-C16:0) [cytosol] -> ADP [cytosol] + H+ [cytosol] + Phosphate [cytosol] + Phosphatidylglycerol (dihexadecanoyl, n-C16:0) [periplasm]
   Genes: WP_066413701.1 or WP_066421842.1 or WP_084380743.1

74. Phosphatidylglycerol transport via ABC system (n-C16:1, periplasm)
   ATP [cytosol] + H2O [cytosol] + Phosphatidylglycerol (dihexadec-9-enoyl, n-C16:1) [cytosol] -> ADP [cytosol] + H+ [cytosol] + Phosphate [cytosol] + Phosphatidylglycerol (dihexadec-9-enoyl, n-C16:1) [periplasm]
   Genes: WP_066413701.1 or WP_066421842.1 or WP_084380743.1

75. Phosphatidylglycerophosphate transport via ABC system (n-C12:0, periplasm)
   ATP [cytosol] + H2O [cytosol] + Phosphatidylglycerophosphate (didodecanoyl, n-C12:0) [cytosol] -> ADP [cytosol] + H+ [cytosol] + Phosphate [cytosol] + Phosphatidylglycerophosphate (didodecanoyl, n-C12:0) [periplasm]
   Genes: WP_066412228.1 or WP_066413701.1 or WP_066421842.1 or WP_084380743.1

76. Phosphatidylglycerophosphate transport via ABC system (n-C14:0, periplasm)
   ATP [cytosol] + H2O [cytosol] + Phosphatidylglycerophosphate (ditetradecanoyl, n-C14:0) [cytosol] -> ADP [cytosol] + H+ [cytosol] + Phosphate [cytosol] + Phosphatidylglycerophosphate (ditetradecanoyl, n-C14:0) [periplasm]
   Genes: WP_066413701.1 or WP_066421842.1 or WP_084380743.1

77. Phosphatidylglycerophosphate transport via ABC system (n-C18:1, periplasm)
   ATP [cytosol] + H2O [cytosol] + Phosphatidylglycerophosphate (dioctadec-11-enoyl, n-C18:1) [cytosol] -> ADP [cytosol] + H+ [cytosol] + Phosphate [cytosol] + Phosphatidylglycerophosphate (dioctadec-11-enoyl, n-C18:1) [periplasm]
   Genes: WP_066412228.1 or WP_066413701.1 or WP_066421842.1 or WP_084380743.1

78. Protoheme transport via ABC system (periplasm), EC 3.6.3.41
   ATP [cytosol] + H2O [cytosol] + Protoheme [cytosol] -> ADP [cytosol] + H+ [cytosol] + Phosphate [cytosol] + Protoheme [periplasm]
   Genes: WP_066420856.1 and WP_066420858.1 and WP_066420865.1

79. Pantothenate sodium symporter (periplasm)
   Sodium [periplasm] + (R)-Pantothenate [periplasm] -> Sodium [cytosol] + (R)-Pantothenate [cytosol]
   Genes: WP_066410766.1

80. H+/Propionate symporter (periplasm)
   H+ [periplasm] + Propionate (n-C3:0) [periplasm] -> H+ [cytosol] + Propionate (n-C3:0) [cytosol]
   Genes: WP_066421206.1

81. Na+/Propionate symporter (periplasm)
   Sodium [periplasm] + Propionate (n-C3:0) [periplasm] -> Sodium [cytosol] + Propionate (n-C3:0) [cytosol]
   Genes: WP_066419862.1 or WP_066421206.1

82. L-Prolinylglycine (Pro-Gly) transport via ABC system (periplasm)
   ATP [cytosol] + H2O [cytosol] + L-Prolinylglycine [periplasm] -> ADP [cytosol] + H+ [cytosol] + Phosphate [cytosol] + L-Prolinylglycine [cytosol]
   Genes: WP_066413498.1 and WP_066413504.1 and WP_066413507.1 and WP_066416660.1 and WP_066419859.1

83. L-proline reversible transport via proton symport (periplasm)
   H+ [periplasm] + L-Proline [periplasm] <-> H+ [cytosol] + L-Proline [cytosol]

84. Na+/Proline-L symporter (periplasm)
   Sodium [periplasm] + L-Proline [periplasm] -> Sodium [cytosol] + L-Proline [cytosol]
   Genes: WP_066419862.1

85. Psicoselysine transport via proton symport (periplasm)
   H+ [periplasm] + Psicoselysine [periplasm] -> H+ [cytosol] + Psicoselysine [cytosol]

86. Putrescine transport via ABC system (periplasm), EC 3.6.3.31
   ATP [cytosol] + H2O [cytosol] + Putrescine [periplasm] -> ADP [cytosol] + H+ [cytosol] + Phosphate [cytosol] + Putrescine [cytosol]
   Genes: WP_084380586.1

87. Pyruvate transport via sodium symport
   Sodium [periplasm] + Pyruvate [periplasm] -> Sodium [cytosol] + Pyruvate [cytosol]
   Genes: WP_066421206.1

88. D-ribose transport via ABC system (periplasm), EC 3.6.3.17
   ATP [cytosol] + H2O [cytosol] + D-Ribose [periplasm] -> ADP [cytosol] + H+ [cytosol] + Phosphate [cytosol] + D-Ribose [cytosol]
   Genes: WP_066419239.1

89. L-serine via sodium symport (periplasm)
   Sodium [periplasm] + L-Serine [periplasm] -> Sodium [cytosol] + L-Serine [cytosol]
   Genes: WP_066412266.1

90. Sucrose transport via PEP:Pyr  (periplasm)
   Phosphoenolpyruvate [cytosol] + Sucrose [periplasm] -> Pyruvate [cytosol] + Sucrose 6-phosphate [cytosol]
   Genes: WP_066418750.1

91. Sulfoacetate transport via ABC system (periplasm)
   ATP [cytosol] + H2O [cytosol] + Sulfoacetate [periplasm] -> ADP [cytosol] + H+ [cytosol] + Phosphate [cytosol] + Sulfoacetate [cytosol]
   Genes: WP_066414643.1 and WP_066414645.1 and WP_066414648.1

92. Taurine transport via ABC system (periplasm), EC 3.6.3.36
   ATP [cytosol] + H2O [cytosol] + Taurine [periplasm] -> ADP [cytosol] + H+ [cytosol] + Phosphate [cytosol] + Taurine [cytosol]
   Genes: WP_066414643.1 and WP_066414645.1 and WP_066414648.1

93. Thymidine transport in via proton symport (periplasm)
   H+ [periplasm] + Thymidine [periplasm] <-> H+ [cytosol] + Thymidine [cytosol]
   Genes: WP_066419057.1

94. L-threonine reversible transport via proton symport (periplasm)
   H+ [periplasm] + L-Threonine [periplasm] <-> H+ [cytosol] + L-Threonine [cytosol]

95. L-threonine  via sodium symport (periplasm)
   Sodium [periplasm] + L-Threonine [periplasm] -> Sodium [cytosol] + L-Threonine [cytosol]
   Genes: WP_066412266.1

96. L-tyrosine reversible transport via proton symport (periplasm)
   H+ [periplasm] + L-Tyrosine [periplasm] <-> H+ [cytosol] + L-Tyrosine [cytosol]
   Genes: WP_084380208.1

97. UHBZ1t LPAREN pp RPAREN
   H+ [periplasm] + 4-Hydroxybenzoate [periplasm] <-> 4-Hydroxybenzoate [cytosol] + H+ [cytosol]
   Genes: WP_066420216.1

98. Uridine transport in via proton symport (periplasm)
   H+ [periplasm] + Uridine [periplasm] <-> H+ [cytosol] + Uridine [cytosol]
   Genes: WP_066419057.1

99. Vanillateproton symport transport
   H+ [periplasm] + Vanillate [periplasm] <-> H+ [cytosol] + Vanillate [cytosol]
   Genes: WP_066416792.1

100. Xanthine transport in via proton symport (periplasm)
   H+ [periplasm] + Xanthine [periplasm] -> H+ [cytosol] + Xanthine [cytosol]
   Genes: WP_066421536.1

101. Xanthine reversible transport (periplasm)
   Xanthine [periplasm] <-> Xanthine [cytosol]

102. Xanthosine transport via proton symport (periplasm)
   H+ [periplasm] + Xanthosine [periplasm] <-> H+ [cytosol] + Xanthosine [cytosol]
   Genes: WP_066419057.1

103. L-cysteine export via ABC system (cytoplasm to periplasm), EC 3.6.3.21
   ATP [cytosol] + L-Cysteine [cytosol] + H2O [cytosol] -> ADP [cytosol] + H+ [cytosol] + Phosphate [cytosol] + L-Cysteine [periplasm]
   Genes: WP_066411704.1 and WP_084380091.1

104. L-cysteine uptake via ABC system (periplasm), EC 3.6.3.21
   ATP [cytosol] + H2O [cytosol] + L-Cysteine [periplasm] -> ADP [cytosol] + L-Cysteine [cytosol] + H+ [cytosol] + Phosphate [cytosol]

105. L-cysteine export via facilitated transport
   L-Cysteine [cytosol] -> L-Cysteine [periplasm]
   Genes: WP_066416085.1

106. D-arabinose transport via proton symport (periplasm)
   H+ [periplasm] + D Arabinose [periplasm] -> H+ [cytosol] + D Arabinose [cytosol]

107. D-arabinose transport via proton antiport (periplasm)
   H+ [periplasm] + D Arabinose [cytosol] -> H+ [cytosol] + D Arabinose [periplasm]
   Genes: WP_066420547.1

108. Glutathione export via ABC system (cytoplasm to periplasm)
   ATP [cytosol] + Reduced glutathione [cytosol] + H2O [cytosol] -> ADP [cytosol] + H+ [cytosol] + Phosphate [cytosol] + Reduced glutathione [periplasm]
   Genes: WP_066416568.1 or (WP_066411704.1 and WP_084380091.1)

109. Reduced glutathione via ABC system (periplasm)
   ATP [cytosol] + H2O [cytosol] + Reduced glutathione [periplasm] -> ADP [cytosol] + Reduced glutathione [cytosol] + H+ [cytosol] + Phosphate [cytosol]
   Genes: (WP_066416623.1 and WP_066419857.1 and WP_066419858.1 and WP_066419859.1) or (WP_066416623.1 and WP_066419857.1 and WP_066419858.1 and WP_066419860.1)

110. Indole transport via proton symport, irreversible (periplasm)
   H+ [cytosol] + Indole [cytosol] -> H+ [periplasm] + Indole [periplasm]
   Genes: WP_066416609.1

111. Indole transport via proton symport, reversible (periplasm)
   H+ [periplasm] + Indole [periplasm] <-> H+ [cytosol] + Indole [cytosol]

112. L-lysine transport via ABC system (periplasm), EC 3.6.3.21
   ATP [cytosol] + H2O [cytosol] + L-Lysine [periplasm] -> ADP [cytosol] + H+ [cytosol] + L-Lysine [cytosol] + Phosphate [cytosol]
   Genes: WP_066410727.1 and WP_084380059.1

113. L-lysine transport out via proton antiport (cytoplasm to periplasm)
   L-Lysine [cytosol] + H+ [periplasm] -> H+ [cytosol] + L-Lysine [periplasm]
   Genes: WP_066418188.1

114. Melibiose transport in via symport (periplasm)
   H+ [periplasm] + Melibiose [periplasm] -> H+ [cytosol] + Melibiose [cytosol]
   Genes: WP_066420562.1

115. Melibiose transport in via antiport (periplasm)
   Melibiose [cytosol] + H+ [periplasm] -> H+ [cytosol] + Melibiose [periplasm]

Genes: WP_066421206.1, WP_066411274.1, WP_066413887.1, WP_066416029.1, WP_066419057.1, WP_066413498.1, WP_066413504.1, WP_066413507.1, WP_066416660.1, WP_066419859.1, WP_066410727.1, WP_084380059.1, WP_066420412.1, WP_066414643.1, WP_066414645.1, WP_066414648.1, WP_066411704.1, WP_084380091.1, WP_066416085.1, WP_066420547.1, WP_066415105.1, WP_066415130.1, WP_066410909.1, WP_066418809.1, WP_066420886.1, WP_066416568.1, WP_066416623.1, WP_066419857.1, WP_066419858.1, WP_066419860.1, WP_084380208.1, WP_066411254.1, WP_066416609.1, WP_066418188.1, WP_066420562.1, WP_066415974.1, WP_066413701.1, WP_066421842.1, WP_084380743.1, WP_066412228.1, WP_066420856.1, WP_066420858.1, WP_066420865.1, WP_066410766.1, WP_066419862.1, WP_084380586.1, WP_066419239.1, WP_066412266.1, WP_066418750.1, WP_066420216.1, WP_066416792.1, WP_066421536.1

Subsystem: Transport, Inner Membrane